A KEGG organism pathway
Organism: Crotalus tigris (Tiger rattlesnake) (Eukaryotes > Animals > Reptiles > Squamata)
Genes are placed on KEGG's reference pathway by orthology. The organism may not use every step.

[Genes]
- POLR1A (120302631): DNA-directed RNA polymerase I subunit RPA1 [K02999; EC 2.7.7.6]
- POLR1H (120315910): DNA-directed RNA polymerase I subunit RPA12 [K03000]
- POLR1B (120299576): DNA-directed RNA polymerase I subunit RPA2 [K03002; EC 2.7.7.6]
- POLR1F (120303184): DNA-directed RNA polymerase I subunit RPA43 [K03004]
- POLR1E (120308580): DNA-directed RNA polymerase I subunit RPA49 [K03005]
- POLR2A (120305716): DNA-directed RNA polymerase II subunit RPB1 [K03006; EC 2.7.7.6]
- POLR2L (120298384): DNA-directed RNA polymerases I, II, and III subunit RPABC5 isoform X1 [K03007]
- 120304544: DNA-directed RNA polymerases I, II, and III subunit RPABC5 [K03007]
- POLR2J (120303968): DNA-directed RNA polymerase II subunit RPB11-a [K03008]
- POLR2K (120301513): DNA-directed RNA polymerases I, II, and III subunit RPABC4 [K03009]
- POLR2B (120308762): DNA-directed RNA polymerase II subunit RPB2 isoform X1 [K03010; EC 2.7.7.6]
- POLR2C (120312715): DNA-directed RNA polymerase II subunit RPB3 isoform X1 [K03011]
- POLR2D (120309671): DNA-directed RNA polymerase II subunit RPB4 [K03012]
- POLR2E (120304325): DNA-directed RNA polymerases I, II, and III subunit RPABC1 [K03013]
- POLR2F (120303766): DNA-directed RNA polymerases I, II, and III subunit RPABC2 isoform X1 [K03014]
- POLR2G (120317037): DNA-directed RNA polymerase II subunit RPB7 [K03015]
- POLR2H (120314002): DNA-directed RNA polymerases I, II, and III subunit RPABC3 [K03016]
- POLR2I (120299829): DNA-directed RNA polymerase II subunit RPB9 isoform X1 [K03017]
- POLR3A (120306843): DNA-directed RNA polymerase III subunit RPC1 isoform X1 [K03018; EC 2.7.7.6]
- POLR3K (120315785): DNA-directed RNA polymerase III subunit RPC11 [K03019]
- 120302709: DNA-directed RNA polymerases I and III subunit RPAC2 [K03020]
- POLR3B (120317362): DNA-directed RNA polymerase III subunit RPC2 isoform X1 [K03021; EC 2.7.7.6]
- POLR3H (120312843): DNA-directed RNA polymerase III subunit RPC8 [K03022]
- POLR3C (120314889): DNA-directed RNA polymerase III subunit RPC3 [K03023]
- POLR3GL (120315502): DNA-directed RNA polymerase III subunit RPC7 [K03024]
- POLR3F (120300320): DNA-directed RNA polymerase III subunit RPC6 [K03025]
- POLR3D (120312923): DNA-directed RNA polymerase III subunit RPC4 [K03026]
- POLR1C (120307720): DNA-directed RNA polymerases I and III subunit RPAC1 [K03027]
- POLR3E (120315800): DNA-directed RNA polymerase III subunit RPC5 [K14721]
- CRCP (120309259): DNA-directed RNA polymerase III subunit RPC9 [K25304]
- POLR1G (120316359): DNA-directed RNA polymerase I subunit RPA34 [K25436]

This pathway is RNA polymerase - Crotalus tigris (Tiger rattlesnake).
KEGG pathway ctig03020
Class: Genetic Information Processing > Transcription
